L-leucine biosynthesis in Streptococcus anginosus subsp. whileyi CCUG 39159

Class: Amino-acid biosynthesis. Proteins placed by automatic annotation (unreviewed entries).

Sub-pathway: L-leucine from 3-methyl-2-oxobutanoate
Step 4 of 4: branched-chain-amino-acid transaminase (EC 2.6.1.42). Genes: ilvE (HMPREF1043_1049, I0SCK9)
  L-isoleucine + 2-oxoglutarate = (S)-3-methyl-2-oxopentanoate + L-glutamate [RHEA:24801]
  L-leucine + 2-oxoglutarate = 4-methyl-2-oxopentanoate + L-glutamate [RHEA:18321]
  L-valine + 2-oxoglutarate = 3-methyl-2-oxobutanoate + L-glutamate [RHEA:24813]
